Organism: Carica papaya
Source: MapMan bin assignment (PLAZA 5.0)

Component (4):
Cpa.g.sc157.12, Cpa.g.c27826.1, Cpa.g.sc146.1, Cpa.g.sc375.2

Component Sec24 (5):
Cpa.g.sc25.38 Cpa.g.sc264.15 Cpa.g.sc418.1 Cpa.g.sc418.3 Cpa.g.sc64.94

MapMan bin: Vesicle trafficking > ER export trafficking > Coat protein II (COPII) coatomer machinery > coat protein complex > Sec23/24 cargo adaptor subcomplex
Identifier: 22.1.1.1.3
Parent bin: Vesicle trafficking > ER export trafficking > Coat protein II (COPII) coatomer machinery > coat protein complex
Child terms with annotated genes: Vesicle trafficking > ER export trafficking > Coat protein II (COPII) coatomer machinery > coat protein complex > Sec23/24 cargo adaptor subcomplex > component Sec23 (4); Vesicle trafficking > ER export trafficking > Coat protein II (COPII) coatomer machinery > coat protein complex > Sec23/24 cargo adaptor subcomplex > component Sec24 (5)
